L-threonine biosynthesis in Capnocytophaga cynodegmi

Class: Amino-acid biosynthesis. Proteins placed by automatic annotation (unreviewed entries).

Sub-pathway: L-threonine from L-aspartate
Step 1 of 5: aspartate kinase (EC 2.7.2.4). Genes: CCYN2B_190051 (A0A0B7H377)
  L-aspartate + ATP = 4-phospho-L-aspartate + ADP [RHEA:23776]
Step 2 of 5: aspartate-semialdehyde dehydrogenase (EC 1.2.1.11). Genes: asd (CCYN2B_90037, A0A0B7HIB9)
  L-aspartate 4-semialdehyde + phosphate + NADP(+) = 4-phospho-L-aspartate + NADPH + H(+) [RHEA:24284]
